Organism: Candidatus Methylospira mobilis. Proteins placed by automatic annotation (unreviewed entries).

Sub-pathway: 5-phospho-alpha-D-ribose 1-diphosphate from D-ribose 5-phosphate (route I)
Step 1 of 1: ribose-phosphate diphosphokinase (EC 2.7.6.1). Genes: prs (F6R98_14910, A0A5Q0BNH6)
  D-ribose 5-phosphate + ATP = 5-phospho-alpha-D-ribose 1-diphosphate + AMP + H(+) [RHEA:15609]

Pathway: 5-phospho-alpha-D-ribose 1-diphosphate biosynthesis (metabolic intermediate biosynthesis) in Candidatus Methylospira mobilis.
